Organism: Methanosarcina barkeri MS. Proteins placed by automatic annotation (unreviewed entries).

Member: S-methyl-5'-thioinosine phosphorylase (EC 2.4.2.44). Genes: MSBRM_1847 (A0A0E3QTY5)
  S-methyl-5'-thioinosine + phosphate = 5-(methylsulfanyl)-alpha-D-ribose 1-phosphate + hypoxanthine [RHEA:30643]

Pathway: purine nucleoside salvage (purine metabolism) in Methanosarcina barkeri MS.
